A KEGG organism pathway
Organism: Dactylosporangium aurantiacum (Prokaryotes > Bacteria > Actinomycetota > Dactylosporangium)
Genes are placed on KEGG's reference pathway by orthology. The organism may not use every step.

Genes:
* Daura_48120: DNA-directed RNA polymerase subunit beta' [K03046; EC 2.7.7.6]
* Daura_47935: DNA-directed RNA polymerase subunit alpha [K03040; EC 2.7.7.6]
* Daura_40720: DNA-directed RNA polymerase subunit omega [K03060; EC 2.7.7.6]

This pathway is RNA polymerase - Dactylosporangium aurantiacum.
KEGG pathway daur03020
Class: Genetic Information Processing > Transcription
